A KEGG organism pathway
Organism: Psychromonas ingrahamii (Prokaryotes > Bacteria > other Gammaproteobacteria > Psychromonas)
Derived from the reference map by orthology, which does not show that the pathway is active here.

[Genes]
  Ping_3446: DNA-directed RNA polymerase subunit beta [K03043; EC 2.7.7.6]
  Ping_3445: DNA-directed RNA polymerase subunit beta' [K03046; EC 2.7.7.6]
  Ping_2614: DNA-directed RNA polymerase subunit alpha [K03040; EC 2.7.7.6]
  Ping_3499: DNA-directed RNA polymerase subunit alpha [K03040; EC 2.7.7.6]
  Ping_3624: DNA-directed RNA polymerase subunit omega [K03060; EC 2.7.7.6]

Name of this pathway: RNA polymerase - Psychromonas ingrahamii
KEGG pathway pin03020
Class: Genetic Information Processing > Transcription
